Organism: Pannonibacter phragmitetus 31801, genome GCF_001484065.1 (Alphaproteobacteria); 3 of 5 orthologous groups of one pathway present.

- XapA, Purine nucleoside phosphorylase (COG0005; EC 2.4.2.1): APZ00_RS03355 (WP_058898036.1, 270 aa), APZ00_RS13390 (WP_058899219.1, 293 aa)
- Apt, Adenine/guanine phosphoribosyltransferases (COG0503; EC 2.4.2.7): APZ00_RS05525 (WP_058898303.1, 233 aa), APZ00_RS13395 (WP_050474976.1, 182 aa), APZ00_RS16265 (WP_019966479.1, 169 aa)
- HptA, Hypoxanthine-guanine phosphoribosyltransferase (COG0634; EC 2.4.2.8): APZ00_RS06840 (WP_058898455.1, 187 aa)
Not found in this genome: DeoD (COG0813), Hpt1 (COG2236)

Pathway or system: Purine salvage.
